1,4-dihydroxy-2-naphthoate biosynthesis in Hymenobacter actinosclerus

Class: Quinol/quinone metabolism. Proteins placed by automatic annotation (unreviewed entries).

Sub-pathway: 1,4-dihydroxy-2-naphthoate from chorismate
Step 2 of 7: 2-succinyl-5-enolpyruvyl-6-hydroxy-3-cyclohexene-1-carboxylic-acid synthase (EC 2.2.1.9). Genes: menD (SAMN04487998_2187, A0A1I0FA61)
  isochorismate + 2-oxoglutarate + H(+) = 5-enolpyruvoyl-6-hydroxy-2-succinyl-cyclohex-3-ene-1-carboxylate + CO2 [RHEA:25593]
Step 6 of 7: 1,4-dihydroxy-2-naphthoyl-CoA synthase (EC 4.1.3.36). Genes: menB (SAMN04487998_2188, A0A1I0FA98)
  2-succinylbenzoyl-CoA + H(+) = 1,4-dihydroxy-2-naphthoyl-CoA + H2O [RHEA:26562]
